Organism: Equus caballus

Receptors in cell-cell communication lists:
- CDH5: listed by ConnectomeDB2025; inferred from the human pair; PMID 19413351
- ITGA2B: listed by ConnectomeDB2025; inferred from the human pair; PMID 15031111, 23551977
- ITGAV: listed by ConnectomeDB2025; inferred from the human pair; PMID 15031111
- ITGB3: listed by ConnectomeDB2025; inferred from the human pair; PMID 15031111, 2018974, 23551977
- TLR4 (Toll-like receptor 4): listed by ConnectomeDB2025; inferred from the human pair; PMID 24661950

Ligand: FGB
Protein name: Fibrinogen beta chain (Fragment)